A KEGG organism pathway
Organism: Candidatus Thiothrix anitrata (Prokaryotes > Bacteria > other Gammaproteobacteria > Thiothrix)
Derived from the reference map by orthology, which does not show that the pathway is active here.

Genes
  ssb (J8380_08425): single-stranded DNA-binding protein [K03111]
  ssb (J8380_15100): single-stranded DNA-binding protein [K03111]
  J8380_04395: DNA replication/repair protein RecF [K03629]
  recO (J8380_15320): DNA repair protein RecO [K03584]
  recR (J8380_01385): recombination protein RecR [K06187]
  polA (J8380_04285): DNA polymerase I [K02335; EC 2.7.7.7]
  ruvA (J8380_02420): Holliday junction branch migration protein RuvA [K03550]
  ruvB (J8380_06710): Holliday junction branch migration DNA helicase RuvB [K03551; EC 5.6.2.4]
  ruvC (J8380_03170): crossover junction endodeoxyribonuclease RuvC [K01159; EC 3.1.21.10]
  J8380_01330: putative DNA binding domain-containing protein [K03655; EC 5.6.2.4]
  J8380_04595: putative DNA binding domain-containing protein [K03655; EC 5.6.2.4]
  J8380_07085: putative DNA binding domain-containing protein [K03655; EC 5.6.2.4]
  J8380_09005: putative DNA binding domain-containing protein [K03655; EC 5.6.2.4]
  J8380_12490: putative DNA binding domain-containing protein [K03655; EC 5.6.2.4]
  recG (J8380_13515): ATP-dependent DNA helicase RecG [K03655; EC 5.6.2.4]
  recB (J8380_11700): exodeoxyribonuclease V subunit beta [K03582; EC 3.1.11.5]
  recC (J8380_00340): exodeoxyribonuclease V subunit gamma [K03583; EC 3.1.11.5]
  recD (J8380_17165): exodeoxyribonuclease V subunit alpha [K03581; EC 3.1.11.5]
  dnaE (J8380_13430): DNA polymerase III subunit alpha [K02337; EC 2.7.7.7]
  dnaX (J8380_01375): DNA polymerase III subunit gamma/tau [K02343; EC 2.7.7.7]
  holA (J8380_11475): DNA polymerase III subunit delta [K02340; EC 2.7.7.7]
  holB (J8380_13215): DNA polymerase III subunit delta' [K02341; EC 2.7.7.7]
  J8380_05475: DNA polymerase III subunit epsilon [K02342; EC 2.7.7.7]
  dnaQ (J8380_17435): DNA polymerase III subunit epsilon [K02342; EC 2.7.7.7]
  J8380_09735: DNA polymerase III subunit chi [K02339; EC 2.7.7.7]
  priA (J8380_02390): primosomal protein N' [K04066; EC 5.6.2.4]

This pathway is Homologous recombination - Candidatus Thiothrix anitrata.
KEGG pathway tani03440
Class: Genetic Information Processing > Replication and repair
